One subsystem of Aliivibrio_finisterrensis_MAG_02_testmultiplegenomes (TheMEMOLab/SalmonMicrobialGenomeAtlas_SMGA), a genome-scale metabolic model of Aliivibrio finisterrensis: 18 reactions and 19 genes.

1. L-aspartate oxidase, EC 1.4.3.16, 1.4.3.2
   L-aspartate + H2O + O2 -> Hydrogen peroxide + Ammonium + Oxaloacetate  (cytosol)
   Genes: Aliivibrio_finisterrensis_MAG_02__testmultiplegenomes.RAST.CDS.2117

2. L-aspartate oxidase, EC 1.5.99
   L-aspartate + Fumarate -> H+ + Iminoaspartate + Succinate  (cytosol)

3. quinolinate synthase, EC 2.5.1.72
   Dihydroxyacetone phosphate + Iminoaspartate -> 2 H2O + phosphate + quinolinate(2-)  (cytosol)
   Genes: Aliivibrio_finisterrensis_MAG_02__testmultiplegenomes.RAST.CDS.5180

4. Nicotinate-Nucleotide Diphosphorylase (Carboxylating), EC 2.4.2.19
   2 H+ + 5-Phospho-alpha-D-ribose 1-diphosphate + quinolinate(2-) -> CO2 + Nicotinate D-ribonucleotide + Diphosphate  (cytosol)
   Genes: Aliivibrio_finisterrensis_MAG_02__testmultiplegenomes.RAST.CDS.4736

5. Nicotinate-Nucleotide Adenylyltransferase, EC 2.7.7.1, 2.7.7.18
   ATP + H+ + Nicotinate D-ribonucleotide -> Deamino-NAD+ + Diphosphate  (cytosol)
   Genes: Aliivibrio_finisterrensis_MAG_02__testmultiplegenomes.RAST.CDS.651

6. NAD synthase (nh3), EC 6.3.1.5, 6.3.5.1
   ATP + Deamino-NAD+ + Ammonium -> AMP + H+ + NAD+ + Diphosphate  (cytosol)
   Genes: Aliivibrio_finisterrensis_MAG_02__testmultiplegenomes.RAST.CDS.650

7. Nicotinate-nucleotide dimethylbenzimidazole phosphoribosyltransferase, EC 2.4.2.21
   5,6-Dimethylbenzimidazole + Nicotinate D-ribonucleotide -> N1-(5-Phospho-alpha-D-ribosyl)-5,6-dimethylbenzimidazole + H+ + Nicotinate  (cytosol)

8. nucleotide phosphatase, EC 2.4.2.1
   H+ + Nicotinate + alpha-D-Ribose 1-phosphate <-> Nicotinate D-ribonucleoside + phosphate  (cytosol)
   Genes: Aliivibrio_finisterrensis_MAG_02__testmultiplegenomes.RAST.CDS.2472 or Aliivibrio_finisterrensis_MAG_02__testmultiplegenomes.RAST.CDS.3532

9. Nicotinate D-Ribonucleotide Phosphohydrolase, EC 3.1.3.-, 3.1.3.5
   H2O + Nicotinate D-ribonucleotide -> Nicotinate D-ribonucleoside + phosphate  (cytosol)
   Genes: Aliivibrio_finisterrensis_MAG_02__testmultiplegenomes.RAST.CDS.2094 or (Aliivibrio_finisterrensis_MAG_02__testmultiplegenomes.RAST.CDS.5056 or Aliivibrio_finisterrensis_MAG_02__testmultiplegenomes.RAST.CDS.1197 or Aliivibrio_finisterrensis_MAG_02__testmultiplegenomes.RAST.CDS.2466 or Aliivibrio_finisterrensis_MAG_02__testmultiplegenomes.RAST.CDS.4009) or (Aliivibrio_finisterrensis_MAG_02__testmultiplegenomes.RAST.CDS.2722 or Aliivibrio_finisterrensis_MAG_02__testmultiplegenomes.RAST.CDS.2094 or Aliivibrio_finisterrensis_MAG_02__testmultiplegenomes.RAST.CDS.2039)

10. Nicotinamide-D-Ribonucleotide Amidohydrolase
   H2O + NMN <-> Ammonium + Nicotinate D-ribonucleotide  (cytosol)
   Genes: Aliivibrio_finisterrensis_MAG_02__testmultiplegenomes.RAST.CDS.5350

11. L-aspartate oxidase, EC 1.4.3.16
   L-aspartate + O2 -> Hydrogen peroxide + H+ + Iminoaspartate  (cytosol)
   Genes: Aliivibrio_finisterrensis_MAG_02__testmultiplegenomes.RAST.CDS.2117

12. NAD diphosphatase, EC 3.6.1.22, 3.6.1.9
   H2O + NAD+ -> AMP + 2 H+ + NMN  (cytosol)
   Genes: Aliivibrio_finisterrensis_MAG_02__testmultiplegenomes.RAST.CDS.3202

13. nicotinamide-nucleotide adenylyltransferase, EC 2.7.7.1, 2.7.7.18
   ATP + H+ + NMN -> NAD+ + Diphosphate  (cytosol)
   Genes: Aliivibrio_finisterrensis_MAG_02__testmultiplegenomes.RAST.CDS.651

14. NAD Kinase, EC 2.7.1.23
   ATP + NAD+ -> ADP + H+ + NADP+  (cytosol)
   Genes: Aliivibrio_finisterrensis_MAG_02__testmultiplegenomes.RAST.CDS.4869

15. NAD kinase (dTTP), EC 2.7.1.23
   dTTP + NAD+ -> dTDP + H+ + NADP+  (cytosol)
   Genes: Aliivibrio_finisterrensis_MAG_02__testmultiplegenomes.RAST.CDS.4869

16. Purine-Nucleoside Phosphorylase, EC 2.4.2, 2.4.2.1
   phosphate + N-Ribosylnicotinamide <-> H+ + Nicotinamide + alpha-D-Ribose 1-phosphate  (cytosol)
   Genes: Aliivibrio_finisterrensis_MAG_02__testmultiplegenomes.RAST.CDS.2472 or Aliivibrio_finisterrensis_MAG_02__testmultiplegenomes.RAST.CDS.3532

17. NAD(P) transhydrogenase (B-specific)
   NAD+ + NADPH <-> NADH + NADP+  (cytosol)
   Genes: Aliivibrio_finisterrensis_MAG_02__testmultiplegenomes.RAST.CDS.2391 or Aliivibrio_finisterrensis_MAG_02__testmultiplegenomes.RAST.CDS.4475 or Aliivibrio_finisterrensis_MAG_02__testmultiplegenomes.RAST.CDS.2391

18. NAD(P) transhydrogenase, EC 1.6.1.1
   2 H+ [extracellular space] + NADH [cytosol] + NADP+ [cytosol] -> 2 H+ [cytosol] + NAD+ [cytosol] + NADPH [cytosol]
   Genes: Aliivibrio_finisterrensis_MAG_02__testmultiplegenomes.RAST.CDS.2391 or Aliivibrio_finisterrensis_MAG_02__testmultiplegenomes.RAST.CDS.2391 or Aliivibrio_finisterrensis_MAG_02__testmultiplegenomes.RAST.CDS.4475

Genes: Aliivibrio_finisterrensis_MAG_02__testmultiplegenomes.RAST.CDS.2117, Aliivibrio_finisterrensis_MAG_02__testmultiplegenomes.RAST.CDS.3202, Aliivibrio_finisterrensis_MAG_02__testmultiplegenomes.RAST.CDS.4869, Aliivibrio_finisterrensis_MAG_02__testmultiplegenomes.RAST.CDS.650, Aliivibrio_finisterrensis_MAG_02__testmultiplegenomes.RAST.CDS.651, Aliivibrio_finisterrensis_MAG_02__testmultiplegenomes.RAST.CDS.4736, Aliivibrio_finisterrensis_MAG_02__testmultiplegenomes.RAST.CDS.2472, Aliivibrio_finisterrensis_MAG_02__testmultiplegenomes.RAST.CDS.3532, Aliivibrio_finisterrensis_MAG_02__testmultiplegenomes.RAST.CDS.2094, Aliivibrio_finisterrensis_MAG_02__testmultiplegenomes.RAST.CDS.5056, Aliivibrio_finisterrensis_MAG_02__testmultiplegenomes.RAST.CDS.1197, Aliivibrio_finisterrensis_MAG_02__testmultiplegenomes.RAST.CDS.2466, Aliivibrio_finisterrensis_MAG_02__testmultiplegenomes.RAST.CDS.4009, Aliivibrio_finisterrensis_MAG_02__testmultiplegenomes.RAST.CDS.2722, Aliivibrio_finisterrensis_MAG_02__testmultiplegenomes.RAST.CDS.2039, Aliivibrio_finisterrensis_MAG_02__testmultiplegenomes.RAST.CDS.5180, Aliivibrio_finisterrensis_MAG_02__testmultiplegenomes.RAST.CDS.2391, Aliivibrio_finisterrensis_MAG_02__testmultiplegenomes.RAST.CDS.4475, Aliivibrio_finisterrensis_MAG_02__testmultiplegenomes.RAST.CDS.5350

Subsystem: NAD metabolism